# Azgp1
Organism: Mus musculus (translated from human by orthology)
Evidence: text mining, prediction, high-throughput screens or automatic expansion of pathway diagrams; not curated as such by hand
Identifier: Q64726
Protein name: Zinc-alpha-2-glycoprotein

Text-mined or predicted regulation:
Ar (Androgen receptor) induces transcription of Azgp1 [ExTRI, IntAct, DoRothEA confidence D; PMID 19684615]
Transcription factors without a cited paper, each regulates transcription of Azgp1: E2f1, Tfap2c [PAZAR, DoRothEA confidence D]; Foxa1, Hnf4a [ARACNe-GTEx, PAZAR, DoRothEA confidence D]; Jund [ENCODE-distal]